Organism: Oryza sativa Japonica Group
Source: MapMan bin assignment (MapMan store resource 541)

Genes assigned to this bin (1):
- LOC4339246 (H/ACA ribonucleoprotein complex non-core subunit NAF1)

MapMan bin: Protein biosynthesis > ribosome biogenesis > rRNA biosynthesis > post-transcriptional rRNA modification > pseudouridylation > H/ACA small nucleolar ribonucleoprotein (snoRNP) rRNA pseudouridylation complex > non-core component Nhp2/Naf1
Identifier: 17.1.1.2.2.1.4
Parent bin: Protein biosynthesis > ribosome biogenesis > rRNA biosynthesis > post-transcriptional rRNA modification > pseudouridylation > H/ACA small nucleolar ribonucleoprotein (snoRNP) rRNA pseudouridylation complex
